EMBL GEMs Lentimicrobium saccharophilum TBC1: Valine, leucine and isoleucine degradation
Organism: Lentimicrobium saccharophilum TBC1
4 reactions and 2 genes.
The model file names no subsystems; reactions are grouped by the subsystem or pathway that their identifiers have in BiGG, VMH, KEGG or MetaCyc, so a group may be only a fragment of its pathway.

1. 2 Methylprop 2 enoyl CoA  2 Methylbut 2 enoyl CoA, EC 4.2.1.17
   H2O + Trans-2-Methylbut-2-enoyl-CoA ⇌ (S)-3-Hydroxy-2-methylbutyryl-CoA  (cytosol)
   Genes: WP_062037706.1

2. 3 hydroxyacyl CoA dehydrogenase  2 Methylacetoacetyl CoA, EC 1.1.1.35
   NAD+ + (S)-3-Hydroxy-2-methylbutyryl-CoA ⇌ H+ + NADH + 2-Methyl-3-acetoacetyl-CoA  (cytosol)

3. 2-Methylacetyl-CoA thiolase, EC 2.3.1.9
   CoA + 2-Methyl-3-acetoacetyl-CoA → Acetyl-CoA + Propanoyl-CoA  (cytosol)
   Genes: WP_062043759.1

4. 2-oxoisovalerate dehydrogenase (acylating; 3-methyl-2-oxopentanoate), EC 1.2.1.25
   (S)-3-Methyl-2-oxopentanoate + CoA + NAD+ → CO2 + NADH + 2-Methylbutanoyl-CoA  (cytosol)